Organism: Bacteroides intestinalis. Proteins placed by automatic annotation (unreviewed entries).

Sub-pathway: glycerone phosphate from L-rhamnose
Step 1 of 3: L-rhamnose isomerase (EC 5.3.1.14). Genes: rhaA (EAJ06_03815, A0A4Q5HID1)
  L-rhamnopyranose = L-rhamnulose [RHEA:23160]

Pathway: L-rhamnose degradation (carbohydrate degradation) in Bacteroides intestinalis.
